Protein biosynthesis > ribosome biogenesis > small ribosomal subunit (SSU) > SSU proteome > component RPS2
Ananas comosus, MapMan bin assignment (PLAZA 5.0)

Identifier: 17.1.3.1.2
Parent bin: Protein biosynthesis > ribosome biogenesis > small ribosomal subunit (SSU) > SSU proteome

Genes assigned to this bin (1):
- LOC109708999 (40S ribosomal protein S2-4-like)
